Lipid IV(A) biosynthesis in Providencia sneebia DSM 19967

Class: Glycolipid biosynthesis. Proteins placed by automatic annotation (unreviewed entries).

Sub-pathway: lipid IV(A) from (3R)-3-hydroxytetradecanoyl-[acyl-carrier-protein] and UDP-N-acetyl-alpha-D-glucosamine
Step 1 of 6: acyl-[acyl-carrier-protein]--UDP-N-acetylglucosamine O-acyltransferase (EC 2.3.1.129). Genes: lpxA (OO7_14349, K8W0T7)
  a (3R)-hydroxyacyl-[ACP] + UDP-N-acetyl-alpha-D-glucosamine = a UDP-3-O-[(3R)-3-hydroxyacyl]-N-acetyl-alpha-D-glucosamine + holo-[ACP] [RHEA:67812]
Step 2 of 6: UDP-3-O-acyl-N-acetylglucosamine deacetylase (EC 3.5.1.108). Genes: lpxC (OO7_13164, K8WI91)
  a UDP-3-O-[(3R)-3-hydroxyacyl]-N-acetyl-alpha-D-glucosamine + H2O = a UDP-3-O-[(3R)-3-hydroxyacyl]-alpha-D-glucosamine + acetate [RHEA:67816]
Step 3 of 6: UDP-3-O-(3-hydroxymyristoyl)glucosamine N-acyltransferase (EC 2.3.1.191). Genes: lpxD (OO7_14359, K8VYT4)
  a UDP-3-O-[(3R)-3-hydroxyacyl]-alpha-D-glucosamine + a (3R)-hydroxyacyl-[ACP] = a UDP-2-N,3-O-bis[(3R)-3-hydroxyacyl]-alpha-D-glucosamine + holo-[ACP] + H(+) [RHEA:53836]
  UDP-3-O-[(3R)-3-hydroxytetradecanoyl]-alpha-D-glucosamine + (3R)-hydroxytetradecanoyl-[ACP] = UDP-2-N,3-O-bis[(3R)-3-hydroxytetradecanoyl]-alpha-D-glucosamine + holo-[ACP] + H(+) [RHEA:17817]
Step 5 of 6: lipid-A-disaccharide synthase (EC 2.4.1.182). Genes: lpxB (OO7_14344, K8WB28)
  a lipid X + a UDP-2-N,3-O-bis[(3R)-3-hydroxyacyl]-alpha-D-glucosamine = a lipid A disaccharide + UDP + H(+) [RHEA:67828]
  2-N,3-O-bis[(3R)-3-hydroxytetradecanoyl]-alpha-D-glucosaminyl 1-phosphate + UDP-2-N,3-O-bis[(3R)-3-hydroxytetradecanoyl]-alpha-D-glucosamine = lipid A disaccharide (E. coli) + UDP + H(+) [RHEA:22668]
Step 6 of 6: tetraacyldisaccharide 4'-kinase (EC 2.7.1.130). Genes: lpxK (OO7_06909, K8WQL8)
  a lipid A disaccharide + ATP = a lipid IVA + ADP + H(+) [RHEA:67840]
